Nitrogen metabolism in Capsicum baccatum

Class: Energy metabolism. Proteins placed by automatic annotation (unreviewed entries).

Member: glutamate synthase (NADH) (EC 1.4.1.14). Genes: CQW23_07839 (A0A2G2X7B7)
  2 L-glutamate + NAD(+) = L-glutamine + 2-oxoglutarate + NADH + H(+) [RHEA:13753]
Other members. Genes: CQW23_07250 (A0A2G2X5N1)
